Organism: Medicago truncatula
Source: MapMan bin assignment (PLAZA 5.0)

Biosynthesis (21):
Medtr1g008380, Medtr1g011630, Medtr1g046230, Medtr1g069275, Medtr1g082750, Medtr3g077250, Medtr3g088925, Medtr3g088945, Medtr3g088955, Medtr3g109520, Medtr4g051642, Medtr4g105220, Medtr5g033260, Medtr5g033510, Medtr5g033520, Medtr6g086870, Medtr7g099160, Medtr7g099330, Medtr7g107690, Medtr7g107710, Medtr8g432640

Perception and signal transduction (41):
Medtr4g114980, Medtr2g043250, Medtr1g076270, Medtr1g040675, Medtr8g014520, Medtr1g093240, Medtr4g115075, Medtr8g067530, Medtr4g011880, Medtr4g128070, Medtr1g083700, Medtr1g080860, Medtr6g488150, Medtr7g112460, Medtr1g093350, Medtr7g096090, Medtr4g091290, Medtr1g085750, Medtr8g103030, Medtr2g102490, Medtr8g098695, Medtr5g065490, Medtr5g030710, Medtr1g070830, Medtr1g070520,
Medtr1g088950, Medtr2g100780, Medtr4g124300, Medtr7g083610, Medtr3g100860, Medtr1g069495, Medtr2g101500, Medtr4g120900, Medtr5g067350, Medtr4g009840, Medtr7g110790, Medtr8g101360, Medtr2g104140, Medtr4g124900, Medtr1g109510, Medtr3g106850

Conjugation and degradation (14):
Medtr4g045903 Medtr5g016320 Medtr3g054330 Medtr5g027230 Medtr2g081860 Medtr3g052700 Medtr0035s0150 Medtr5g025090 Medtr5g068100 Medtr5g024940 Medtr3g093730 Medtr5g025050 Medtr5g093900 Medtr5g025060

Transport (31):
Medtr6g011680, Medtr4g127100, Medtr7g089360, Medtr1g029190, Medtr4g127090, Medtr4g113790, Medtr6g069510, Medtr7g074190, Medtr4g084870, Medtr5g024970, Medtr5g024580, Medtr1g108390, Medtr6g011400, Medtr8g072560, Medtr5g024520, Medtr7g017100, Medtr8g006780, Medtr1g030890, Medtr8g073160, Medtr2g038470, Medtr8g006775, Medtr5g024960, Medtr5g024560, Medtr7g009370, Medtr8g107360,
Medtr5g054950, Medtr2g018990, Medtr8g089420, Medtr5g024660, Medtr5g024640, Medtr7g079720

MapMan bin: Phytohormone action > auxin
Identifier: 11.2
Parent bin: Phytohormone action
Child terms with annotated genes: Phytohormone action > auxin > biosynthesis (21); Phytohormone action > auxin > perception and signal transduction (41); Phytohormone action > auxin > conjugation and degradation (14); Phytohormone action > auxin > transport (31)
